EMBL GEMs Desulfitobacterium dehalogenans ATCC 51507: Exchange and demand reactions
Organism: Desulfitobacterium dehalogenans ATCC 51507
141 reactions.

Boundary reactions, extracellular space, both ways: (S)-Propane-1,2-diol; D-Glucose; H2O; H+; 2-Phosphoglycolate; 3,4-Dihydroxybenzoate; L-Leucine; 3-Methylbutanoic acid; 4-Hydroxybenzoate; L-Alanine; Chloride; Acetoacetate; Acetaldehyde; Acetate; Phosphate; R Acetoin; Ammonium; Adenine; D-Alanyl-D-alanine; D-Alanine; L-Glutamine; Glycine; L-Serine; L-Threonine; L-Arginine; Allantoin; Cys-Gly; Maltose; N-Acetyl-D-glucosamine(anhydrous)N-Acetylmuramic acid; Fe3+; L-Lysine; Ornithine; L-Aspartate; L-Phenylalanine; Arsenite; Arsenate; Potassium; L-Proline; Methanol; Butanol; Butyrate (n-C4:0); Benzoate; Calcium; 1,5-Diaminopentane; Choline sulfate; Citrate; Magnesium; Mn2+; Co2+; Zinc; Succinate; Formate; Oxalate; CO2; Cu2+; O2; L-Cystathionine; L-Glutamate; Decanoate (n-C10:0); D-Lactate; D-Serine; Outer Membrane Cytochrome c type oxidized (low potential); Outer Membrane Cytochrome c type reduced 1(low potential); D-Galacturonate; Ethanol; H2; Formaldehyde; Fe2+; Enterochelin; Fe-enterobactin; Formamide; D-Fructose; Sn-Glycero-3-phosphoethanolamine; D-Galactarate; Galactitol; D-Glucarate; D-Glucuronate; Glycine betaine; Glycolate; Glycerol; Guanine; Hydrogen sulfide; 3-hydroxycinnamic acid; Protoheme; L-Histidine; 3-(3-hydroxy-phenyl)propionate; Hypoxanthine; Hexanoate (n-C6:0); Indole 3 acetaldehyde; L-Isoleucine; Indole; Myo-Inositol; Isethionate; Lipoate; L-Lactate; D-Mannose 6-phosphate; Two linked disacharide pentapeptide murein units (uncrosslinked, middle of chain); Two disacharide linked murein units, pentapeptide crosslinked tetrapeptide (A2pm->D-ala) (middle of chain); Two disacharide linked murein units, pentapeptide corsslinked tripeptide (A2pm->A2pm) (middle of chain); Three linked disacharide pentapeptide murein units (uncrosslinked, middle of chain); Three disacharide linked murein units (pentapeptide crosslinked tetrapeptide (A2pm->D-ala) tetrapeptide corsslinked tetrapeptide (A2pm->D-ala)) (middle of chain); Two disacharide linked murein units, tetrapeptide corsslinked tetrapeptide (A2pm->D-ala) (middle of chain); Three disacharide linked murein units (tetrapeptide crosslinked tetrapeptide (A2pm->D-ala) & tetrapeptide corsslinked tetrapeptide (A2pm->D-ala)) (middle of chain); Two linked disacharide pentapeptide and tetrapeptide murein units (uncrosslinked, middle of chain); Two linked disacharide tetrapeptide murein units (uncrosslinked, middle of chain); Two linked disacharide tetrapeptide and tripeptide murein units (uncrosslinked, middle of chain); Two linked disacharide pentapeptide and tripeptide murein units (uncrosslinked, middle of chain); Melibiose; L-Methionine; Molybdate; Undecaprenyl-diphospho-N-acetylmuramoyl-(N-acetylglucosamine)-L-ala-D-glu-meso-2,6-diaminopimeloyl-D-ala-D-ala; Undecaprenyl diphosphate; Methanesulfonate; Nitrite; Nitrate; Undecaprenyl diphosphate galactose-rhamnose-mannose-abequose-acetyl; Octanoate (n-C8:0); Phenylacetic acid; Propionate (n-C3:0); Putrescine; Pyruvate; Sulfate; L-Tryptophan; L-Tyrosine; L-Valine; Raffinose; Spermidine; Urea; Sulfite; Sulfur; Sucrose; L-tartrate; Thiamin; Thiosulfate; Undecaprenyl phosphate; Uracil.
Boundary reactions, cytosol, leaves the system: 4-Hydroxy-benzyl alcohol; 5'-deoxyribose; Bis-molybdopterin guanine dinucleotide; Lipoate (protein bound); Siroheme.